One subsystem of AGORA2 Brachyspira aalborgi PC3714II, a genome-scale metabolic model of Brachyspira aalborgi PC3714II, version 2.01: 12 reactions and 19 genes.

1. N-Acetylglucosamine 2-Epimerase, EC 5.1.3.8
   N-acetyl-D-glucosamine <-> N-acetyl-D-mannosamine  (cytosol)
   Genes: Brachyspira_aalborgi_PC3714II__.RAST.CDS.1561

2. N-acetylneuraminate synthase, EC 2.5.1.56, 4.1.3.19
   N-acetyl-D-mannosamine + H2O + Phosphoenolpyruvate -> N-acetylneuraminate + phosphate  (cytosol)
   Genes: Brachyspira_aalborgi_PC3714II__.RAST.CDS.1515

3. N-Acetylneuraminate lyase, EC 4.1.3.3
   N-acetylneuraminate -> N-acetyl-D-mannosamine + Pyruvate  (cytosol)
   Genes: Brachyspira_aalborgi_PC3714II__.RAST.CDS.1023

4. N-acetylmannosamine 6-phosphate epimerase, EC 5.1.3.9
   N-acetyl-D-mannosamine 6-phosphate(2-) <-> N-acetyl-D-glucosamine 6-phosphate(2-)  (cytosol)
   Genes: Brachyspira_aalborgi_PC3714II__.RAST.CDS.354

5. N-Acetylglucosamine-6-Phosphate Deacetylase, EC 3.5.1.25
   N-acetyl-D-glucosamine 6-phosphate(2-) + H2O -> Acetate + D-Glucosamine 6-phosphate  (cytosol)
   Genes: Brachyspira_aalborgi_PC3714II__.RAST.CDS.1256

6. Glucosamine-6-Phosphate Deaminase, EC 3.5.99.6
   D-Glucosamine 6-phosphate + H2O -> D-Fructose 6-phosphate + Ammonium  (cytosol)
   Genes: Brachyspira_aalborgi_PC3714II__.RAST.CDS.1779 or Brachyspira_aalborgi_PC3714II__.RAST.CDS.2608

7. Glutamine-Fructose-6-Phosphate Transaminase, EC 2.6.1.16
   D-Fructose 6-phosphate + L-glutamine -> D-Glucosamine 6-phosphate + L-glutamate  (cytosol)
   Genes: Brachyspira_aalborgi_PC3714II__.RAST.CDS.1180

8. UDP-N-Acetylglucosamine Diphosphorylase, EC 2.7.7.23
   N-Acetyl-D-glucosamine 1-phosphate + H+ + UTP -> Diphosphate + UDP-N-acetyl-alpha-D-glucosamine(2-)  (cytosol)
   Genes: Brachyspira_aalborgi_PC3714II__.RAST.CDS.704 and Brachyspira_aalborgi_PC3714II__.RAST.CDS.704

9. UDP-N-Acetylglucosamine 4-Epimerase, EC 5.1.3.7
   UDP-N-acetyl-alpha-D-glucosamine(2-) <-> UDP-N-acetyl-D-galactosamine(2-)  (cytosol)
   Genes: Brachyspira_aalborgi_PC3714II__.RAST.CDS.1081 or Brachyspira_aalborgi_PC3714II__.RAST.CDS.891 or Brachyspira_aalborgi_PC3714II__.RAST.CDS.1547 or Brachyspira_aalborgi_PC3714II__.RAST.CDS.2285 or Brachyspira_aalborgi_PC3714II__.RAST.CDS.2558 or Brachyspira_aalborgi_PC3714II__.RAST.CDS.2251

10. UDP-N-acetylglucosamine acyltransferase, EC 2.3.1.129
   (R)-3-Hydroxytetradecanoyl-[acyl-carrier protein] + UDP-N-acetyl-alpha-D-glucosamine(2-) <-> acyl carrier protein + UDP-3-O-(3-hydroxytetradecanoyl)-N-acetylglucosamine  (cytosol)
   Genes: Brachyspira_aalborgi_PC3714II__.RAST.CDS.1326

11. UDP-N-acetylglucosamine 1-carboxyvinyltransferase (EC 2.5.1.7)
   Phosphoenolpyruvate + UDP-N-acetyl-alpha-D-glucosamine(2-) <-> phosphate + UDP-N-acetyl-3-O-(1-carboxyvinyl)-D-glucosamine  (cytosol)
   Genes: Brachyspira_aalborgi_PC3714II__.RAST.CDS.1717 or Brachyspira_aalborgi_PC3714II__.RAST.CDS.786

12. UDPgalactopyranose mutase, EC 5.4.99.9
   UDP-D-galactose(2-) -> UDP-D-galacto-1,4-furanose  (cytosol)
   Genes: Brachyspira_aalborgi_PC3714II__.RAST.CDS.2252

Genes: Brachyspira_aalborgi_PC3714II__.RAST.CDS.1561, Brachyspira_aalborgi_PC3714II__.RAST.CDS.1515, Brachyspira_aalborgi_PC3714II__.RAST.CDS.1023, Brachyspira_aalborgi_PC3714II__.RAST.CDS.1256, Brachyspira_aalborgi_PC3714II__.RAST.CDS.354, Brachyspira_aalborgi_PC3714II__.RAST.CDS.1779, Brachyspira_aalborgi_PC3714II__.RAST.CDS.2608, Brachyspira_aalborgi_PC3714II__.RAST.CDS.1180, Brachyspira_aalborgi_PC3714II__.RAST.CDS.1081, Brachyspira_aalborgi_PC3714II__.RAST.CDS.891, Brachyspira_aalborgi_PC3714II__.RAST.CDS.1547, Brachyspira_aalborgi_PC3714II__.RAST.CDS.2285, Brachyspira_aalborgi_PC3714II__.RAST.CDS.2558, Brachyspira_aalborgi_PC3714II__.RAST.CDS.2251, Brachyspira_aalborgi_PC3714II__.RAST.CDS.1326, Brachyspira_aalborgi_PC3714II__.RAST.CDS.1717, Brachyspira_aalborgi_PC3714II__.RAST.CDS.786, Brachyspira_aalborgi_PC3714II__.RAST.CDS.704, Brachyspira_aalborgi_PC3714II__.RAST.CDS.2252

Subsystem: Aminosugar metabolism